CTP biosynthesis via de novo pathway in Gorilla gorilla gorilla

Class: Pyrimidine metabolism. Proteins placed by automatic annotation (unreviewed entries).

Sub-pathway: CTP from UDP
Step 2 of 2: CTP synthase (glutamine hydrolyzing) (EC 6.3.4.2). Genes: CTPS2 (G3QVM9), CTPS1 (G3RLW2)
  UTP + L-glutamine + ATP + H2O = CTP + L-glutamate + ADP + phosphate + 2 H(+) [RHEA:26426]
